7-cyano-7-deazaguanine biosynthesis in Pseudoduganella armeniaca

Class: Purine metabolism. Proteins placed by automatic annotation (unreviewed entries).

Member: 6-carboxytetrahydropterin synthase (EC 4.1.2.50). Genes: queD (C9I28_15005, A0A2R4CB25)
  7,8-dihydroneopterin 3'-triphosphate + H2O = 6-carboxy-5,6,7,8-tetrahydropterin + triphosphate + acetaldehyde + 2 H(+) [RHEA:27966]
Member: 7-carboxy-7-deazaguanine synthase (EC 4.3.99.3). Genes: queE (C9I28_15000, A0A2R4CB67)
  6-carboxy-5,6,7,8-tetrahydropterin + H(+) = 7-carboxy-7-carbaguanine + NH4(+) [RHEA:27974]
Member: 7-cyano-7-deazaguanine synthase (EC 6.3.4.20). Genes: queC (C9I28_25415, A0A2R4CG45)
  7-carboxy-7-carbaguanine + NH4(+) + 2 ATP = 7-cyano-7-carbaguanine + 2 AMP + 2 diphosphate + 2 H(+) [RHEA:27982]
